Organism: Phyllostachys edulis
Source: MapMan bin assignment (PLAZA 5.0)

Genes assigned to this bin (4):
PH02Gene49880, PH02Gene21186, PH02Gene43978, PH02Gene26829

MapMan bin: Protein homeostasis > ubiquitin-proteasome system > ubiquitin-fold protein conjugation > Cullin-based ubiquitylation complexes > CUL3-BTB E3 ubiquitin ligase complexes > BTB/POZ substrate adaptor activities > substate adaptor (LRB)
Identifier: 19.2.2.8.2.2.2
Parent bin: Protein homeostasis > ubiquitin-proteasome system > ubiquitin-fold protein conjugation > Cullin-based ubiquitylation complexes > CUL3-BTB E3 ubiquitin ligase complexes > BTB/POZ substrate adaptor activities
